A KEGG organism pathway
Organism: Acidithiobacillus thiooxidans (Prokaryotes > Bacteria > other Pseudomonadota > Acidithiobacillus)
Derived from the reference map by orthology, which does not show that the pathway is active here.

Interactions and regulation (reference wiring, genes placed by orthology):
- phbI activates phbH by phosphorylation.
- phbH activates GCD22_00212 [manXa] by phosphorylation.
- GCD22_00212 [manXa] is linked to D-Mannose 6-phosphate (relation type not given).
- phbI activates phbH/GCD22_03779 [fruB] by phosphorylation.
- D-Mannose is linked to GCD22_00212 [manXa] (relation type not given).
- Nitrogen is linked to ptfA (relation type not given).

Genes:
- phbI (GCD22_00214): phosphoenolpyruvate--protein phosphotransferase [K08483; EC 2.7.3.9]
- phbH (GCD22_00213): phosphocarrier protein HPr [K02784]
- GCD22_00212: PTS sugar transporter subunit IIA [K02793; EC 2.7.1.191]
- GCD22_03779: hypothetical protein [K23993; EC 2.7.3.9, 2.7.1.202]
- ptfA (GCD22_00209): PTS sugar transporter [K02806; EC 2.7.1.-]

This pathway is Phosphotransferase system (PTS) - Acidithiobacillus thiooxidans.
KEGG pathway atx02060
Class: Environmental Information Processing > Membrane transport
